# EXOC2
Organism: Homo sapiens
Evidence: text mining, prediction, high-throughput screens or automatic expansion of pathway diagrams; not curated as such by hand
Identifier: Q96KP1
Protein name: Exocyst complex component 2

Text-mined or predicted regulation:
1. RPS6KA3 (Ribosomal protein S6 kinase alpha-3) acts on EXOC2 [NetworKIN; PMID 17570479]
2. Transcription factors without a cited paper, each regulates transcription of EXOC2: CEBPA, E2F1, E2F4, EGR1, ESR1, ETS1, FOS, FOXA1, FOXP1, GATA2, GATA3, HNF4A, MITF, PRDM14, SPI1, TFAP2C, TP53 [PAZAR, DoRothEA confidence D]; CTCF, STAT1 [ARACNe-GTEx, PAZAR, DoRothEA confidence D]; ELF1, SRF [ENCODE-proximal]; ELK1, KLF3 [ReMap, DoRothEA confidence D]
3. Phosphorylation at Ser432 by RPS6KA3 [KEA; PMID 17570479]